Glycerol degradation via glycerol kinase pathway in Tritonibacter horizontis

Class: Polyol metabolism. Proteins placed by automatic annotation (unreviewed entries).

Sub-pathway: sn-glycerol 3-phosphate from glycerol
Step 1 of 1: glycerol kinase (EC 2.7.1.30). Genes: glpK_1 (TRIHO_08060, A0A132C157)
  glycerol + ATP = sn-glycerol 3-phosphate + ADP + H(+) [RHEA:21644]
